Organism: Metarhizium album ARSEF 1941. Proteins placed by automatic annotation (unreviewed entries).

Member: galactokinase (EC 2.7.1.6). Genes: MAM_03760 (A0A0B2WRF0)
  alpha-D-galactose + ATP = alpha-D-galactose 1-phosphate + ADP + H(+) [RHEA:13553]
Member: UDP-glucose--hexose-1-phosphate uridylyltransferase (EC 2.7.7.12). Genes: MAM_02666 (A0A0B2X0K0)
  alpha-D-galactose 1-phosphate + UDP-alpha-D-glucose = alpha-D-glucose 1-phosphate + UDP-alpha-D-galactose [RHEA:13989]
Member: UDP-glucose 4-epimerase (EC 5.1.3.2). Genes: MAM_03578 (A0A0B2WXY1)
  UDP-alpha-D-glucose = UDP-alpha-D-galactose [RHEA:22168]

Pathway: galactose metabolism (carbohydrate metabolism) in Metarhizium album ARSEF 1941.
